676788210 targets
Sisymbrium irio, PlantRegMap

Method: promoter motif matches that lie in conserved elements or pass the FunTFBS conservation filter

Targets with a functional binding site (FunTFBS) (140):
676749148, 676732614, 676766430, 676725032, 676748460, 676727914, 676751978, 676723096, 676732336, 676746102, 676726392, 676732802, 676745972, 676784020, 676741374, 676759744, 676720308, 676725562, 676718036, 676745244, 676755612, 676720532, 676732578, 676789196, 676728488,
676788694, 676743550, 676727164, 676766428, 676717910, 676791062, 676742998, 676750670, 676718178, 676709772, 676780180, 676748138, 676753386, 676784688, 676717806, 676730520, 676778778, 676781486, 676751406, 676752154, 676791866, 676709918, 676781352, 676729680, 676780374,
676767212, 676722580, 676773772, 676762612, 676772506, 676709636, 676793132, 676760068, 676735192, 676714652, 676723426, 676794490, 676739358, 676783792, 676727294, 676776096, 676722196, 676715966, 676784484, 676741442, 676781350, 676772282, 676724406, 676732520, 676794126,
676726684, 676725958, 676720994, 676715446, 676772066, 676773216, 676732330, 676725850, 676789232, 676740612, 676743302, 676732798, 676788948, 676754604, 676754992, 676757152, 676749312, 676758524, 676713812, 676766962, 676766600, 676715448, 676793018, 676762622, 676789394,
676712338, 676709684, 676732140, 676766064, 676720664, 676747712, 676723328, 676753504, 676760898, 676774636, 676753444, 676723236, 676780182, 676717486, 676757416, 676794488, 676794188, 676726302, 676784482, 676764926, 676761566, 676731254, 676752428, 676758176, 676735620,
676719360, 676737228, 676794072, 676734536, 676749598, 676764918, 676776238, 676765434, 676709082, 676766546, 676793788, 676791680, 676736004, 676752064, 676726114

Targets with a motif in a conserved element (801):
676718278, 676760030, 676753712, 676781494, 676721936, 676783140, 676784706, 676727244, 676753620, 676731052, 676749090, 676781390, 676753710, 676732540, 676726510, 676775912, 676784588, 676719146, 676789646, 676719600, 676755716, 676741378, 676786646, 676792930, 676738046,
676758514, 676790018, 676771906, 676761430, 676791672, 676726158, 676714640, 676727350, 676764838, 676759166, 676719724, 676735804, 676734710, 676743372, 676731800, 676760632, 676724662, 676755888, 676759798, 676789168, 676731426, 676735124, 676754868, 676794452, 676789042,
676759396, 676709324, 676738184, 676749040, 676766286, 676760700, 676752020, 676726632, 676713262, 676771894, 676753522, 676779498, 676784132, 676792586, 676753290, 676755360, 676734848, 676712918, 676791644, 676765764, 676790188, 676780590, 676716690, 676728404, 676742190,
676749298, 676721854, 676729716, 676766108, 676710692, 676714682, 676722928, 676735068, 676790482, 676708506, 676750664, 676751636, 676732990, 676759182, 676729746, 676729044, 676746724, 676720386, 676740444, 676723706, 676716584, 676777130, 676766488, 676711190, 676747736,
676789934, 676714814, 676781712, 676739644, 676784426, 676788198, 676747230, 676712894, 676782428, 676772362, 676722186, 676790798, 676790008, 676723458, 676714386, 676729828, 676744858, 676744248, 676715466, 676735916, 676793978, 676771522, 676735422, 676773258, 676742794,
676752798, 676760360, 676747528, 676737316, 676765430, 676776242, 676724758, 676744264, 676754566, 676757950, 676752380, 676752950, 676721382, 676758556, 676764194, 676714656, 676784664, 676789750, 676723650, 676725618, 676749176, 676710014, 676741428, 676715544, 676765004,
676728460, 676745750, 676781364, 676789408, 676731172, 676726126, 676728308, 676732834, 676785526, 676744044, 676749278, 676756510, 676720878, 676725634, 676771884, 676737950, 676712068, 676756122, 676732860, 676737600, 676729130, 676749340, 676710858, 676760560, 676747702,
676752074, 676738190, 676710734, 676743984, 676777390, 676750642, 676794040, 676758384, 676723214, 676743916, 676749174, 676728706, 676723628, 676773246, 676753380, 676721204, 676710004, 676709032, 676754274, 676773482, 676717706, 676724214, 676714168, 676772298, 676739198,
676786120, 676788216, 676757432, 676743608, 676732816, 676788986, 676753682, 676727900, 676743400, 676713086, 676789714, 676775988, 676708162, 676775290, 676730420, 676794454, 676744204, 676753668, 676742948, 676715020, 676737364, 676794116, 676718916, 676756488, 676739396,
676724150, 676743316, 676736604, 676729098, 676766018, 676780776, 676775110, 676784608, 676773960, 676791014, 676738050, 676792418, 676765370, 676742896, 676779334, 676743104, 676755450, 676766620, 676774580, 676723424, 676762968, 676762530, 676755380, 676717786, 676725514,
676734076, 676765166, 676732102, 676711322, 676715814, 676739916, 676732984, 676759342, 676730944, 676776702, 676756870, 676760364, 676753376, 676789190, 676743782, 676760886, 676748252, 676743654, 676716708, 676729826, 676785524, 676735424, 676779598, 676766912, 676737772,
676736126, 676720558, 676728170, 676716224, 676757870, 676735032, 676727080, 676747514, 676786102, 676785814, 676793338, 676753916, 676767880, 676760278, 676758496, 676759854, 676716270, 676713998, 676710742, 676767582, 676782464, 676718400, 676725946, 676740284, 676726740,
676760014, 676781728, 676739410, 676745418, 676772822, 676755782, 676724940, 676766198, 676757036, 676788258, 676710806, 676742450, 676720980, 676728570, 676773048, 676719612, 676775592, 676762098, 676739302, 676743036, 676784154, 676765428, 676789320, 676743020, 676729300,
676716508, 676726932, 676727110, 676723238, 676794516, 676732104, 676727100, 676773256, 676772028, 676730250, 676728476, 676712728, 676788616, 676750658, 676750644, 676765362, 676788256, 676761532, 676739614, 676717810, 676735710, 676716926, 676751656, 676731054, 676784378,
676754866, 676735018, 676786846, 676735772, 676765464, 676780810, 676720578, 676790006, 676743106, 676734720, 676767252, 676761884, 676780112, 676755698, 676731120, 676733732, 676783058, 676721634, 676788088, 676786118, 676739724, 676740638, 676789946, 676713206, 676790038,
676765116, 676729446, 676787856, 676767216, 676789486, 676772364, 676726926, 676717114, 676742344, 676726112, 676727586, 676712734, 676745790, 676782410, 676733264, 676746218, 676760626, 676782098, 676781696, 676735554, 676713826, 676788572, 676786614, 676757280, 676783712,
676718212, 676738240, 676793208, 676737938, 676731450, 676739582, 676727530, 676752646, 676766234, 676721362, 676780670, 676753630, 676756238, 676782544, 676791614, 676738642, 676756776, 676744024, 676760838, 676733950, 676739308, 676781522, 676724546, 676719598, 676730766,
676730924, 676765088, 676725892, 676726124, 676729986, 676724622, 676749096, 676791706, 676718160, 676722128, 676748922, 676721376, 676714930, 676755662, 676762614, 676785148, 676726986, 676743318, 676765184, 676743160, 676750746, 676753354, 676745754, 676780674, 676756004,
676721994, 676731252, 676742914, 676763042, 676760246, 676712768, 676718592, 676726056, 676737088, 676780646, 676752510, 676725462, 676764192, 676728212, 676753518, 676745178, 676714680, 676730446, 676751386, 676725966, 676789096, 676723534, 676748534, 676747286, 676759724,
676746060, 676769318, 676765954, 676715682, 676776998, 676760680, 676735628, 676722046, 676714174, 676720776, 676725534, 676779254, 676731468, 676748480, 676735788, 676749818, 676714890, 676734888, 676794618, 676776548, 676765376, 676713418, 676727532, 676758234, 676777658,
676708332, 676789206, 676730024, 676757674, 676791428, 676721274, 676721188, 676785590, 676732418, 676744666, 676794146, 676728590, 676720652, 676741686, 676727232, 676744102, 676732482, 676755216, 676734864, 676739664, 676771126, 676790590, 676742390, 676793776, 676727972,
676756440, 676752816, 676723180, 676794220, 676748538, 676765360, 676717862, 676737976, 676729064, 676754546, 676720822, 676789630, 676760028, 676789920, 676786640, 676720756, 676720812, 676744286, 676751940, 676747158, 676726906, 676782354, 676730056, 676715770, 676787942,
676717950, 676752082, 676790440, 676792680, 676765646, 676730736, 676743296, 676722162, 676776970, 676715626, 676760650, 676784328, 676784720, 676780090, 676770180, 676725000, 676762592, 676724220, 676737854, 676726842, 676778016, 676738186, 676792666, 676757634, 676730580,
676776178, 676752850, 676775616, 676708106, 676764948, 676725330, 676714972, 676726054, 676725532, 676731818, 676711058, 676710112, 676789628, 676780594, 676718156, 676725570, 676732312, 676754536, 676718206, 676767864, 676751548, 676735526, 676760366, 676737720, 676751852,
676721420, 676729202, 676786070, 676754942, 676721162, 676759596, 676739152, 676710890, 676738908, 676761876, 676717708, 676723544, 676712554, 676771574, 676767250, 676763448, 676735086, 676724982, 676741458, 676737216, 676731174, 676751966, 676735564, 676744258, 676758660,
676710690, 676736916, 676794538, 676743900, 676732782, 676740522, 676760628, 676720748, 676744694, 676740186, 676737544, 676723712, 676710926, 676775212, 676740586, 676741770, 676727210, 676759472, 676714984, 676726866, 676779348, 676780222, 676740016, 676750044, 676735922,
676763046, 676728586, 676765046, 676744890, 676765286, 676752316, 676754378, 676715624, 676758676, 676753464, 676734646, 676724218, 676748980, 676770548, 676791124, 676715848, 676792420, 676773132, 676730058, 676717450, 676743808, 676727174, 676794968, 676732404, 676787916,
676759714, 676776244, 676768092, 676745918, 676727144, 676723384, 676752900, 676739646, 676762930, 676771518, 676791986, 676788144, 676710684, 676784716, 676772200, 676756138, 676712748, 676718960, 676773170, 676777696, 676764388, 676781724, 676748404, 676735562, 676786836,
676735524, 676713172, 676748036, 676744602, 676725970, 676761460, 676733348, 676789882, 676752892, 676714028, 676748890, 676728738, 676736104, 676731316, 676724484, 676782340, 676711582, 676712664, 676730748, 676786072, 676764118, 676761000, 676721186, 676723202, 676714970,
676753842, 676724624, 676761880, 676783094, 676760358, 676725786, 676748296, 676787268, 676744930, 676728506, 676740062, 676745682, 676779302, 676782426, 676764428, 676735070, 676789322, 676765008, 676729226, 676737462, 676779396, 676758680, 676753374, 676730388, 676758638,
676786624, 676775924, 676759962, 676790532, 676781452, 676771996, 676758470, 676729726, 676753654, 676753718, 676734630, 676750108, 676782226, 676721228, 676719386, 676784646, 676714842, 676779288, 676786626, 676723576, 676735774, 676761652, 676731044, 676751708, 676729176,
676718298, 676720580, 676751882, 676747742, 676761956, 676758394, 676744932, 676778854, 676790030, 676781460, 676727420, 676754248, 676784594, 676744246, 676720740, 676781430, 676742120, 676751504, 676710892, 676730658, 676758314, 676754578, 676769158, 676781422, 676765190,
676741330
